Organism: Granulosicoccus antarcticus IMCC3135, genome GCF_002215215.1 (Gammaproteobacteria); 15 of 16 orthologous groups of one pathway present.

- GltA, Citrate synthase (COG0372; EC 2.3.3.16): IMCC3135_RS08120 (WP_088917148.1, 428 aa), IMCC3135_RS31580 (WP_088921214.1, 448 aa)
  oxaloacetate + acetyl-CoA + H2O = citrate + CoA + H(+)
- AcnA, Aconitase A (COG1048; EC 4.2.1.3): IMCC3135_RS03710 (WP_088916363.1, 927 aa)
  citrate = D-threo-isocitrate
- AcnB, Aconitase B (COG1049; EC 4.2.1.3): IMCC3135_RS24305 (WP_088919952.1, 868 aa), IMCC3135_RS27925 (WP_088920584.1, 936 aa)
  citrate = D-threo-isocitrate
- IcdM, Isocitrate dehydrogenase (COG2838; EC 1.1.1.42): IMCC3135_RS03290 (WP_088916288.1, 746 aa), IMCC3135_RS12020 (WP_088917828.1, 742 aa)
  D-threo-isocitrate + NADP(+) = 2-oxoglutarate + CO2 + NADPH
- LeuB, Isocitrate dehydrogenase (COG0473; EC 1.1.1.42): IMCC3135_RS02005 (WP_088916060.1, 363 aa), IMCC3135_RS20100 (WP_088919228.1, 361 aa), IMCC3135_RS20515 (WP_088919297.1, 361 aa), IMCC3135_RS26135 (WP_088920263.1, 366 aa), IMCC3135_RS32760 (WP_205737825.1, 353 aa)
  D-threo-isocitrate + NADP(+) = 2-oxoglutarate + CO2 + NADPH
- SucA, 2-oxoglutarate dehydrogenase complex, dehydrogenase (E1) component (COG0567; EC 1.2.4.2): IMCC3135_RS32755 (WP_205737824.1, 958 aa)
  N(6)-[(R)-lipoyl]-L-lysyl-[protein] + 2-oxoglutarate + H(+) = N(6)-[(R)-S(8)-succinyldihydrolipoyl]-L-lysyl-[protein] + CO2
- SucD, Succinyl-CoA synthetase, alpha subunit (COG0074; EC 6.2.1.5): IMCC3135_RS07040 (WP_088916965.1, 303 aa)
  succinate + ATP + CoA = succinyl-CoA + ADP + phosphate
- SucC, Succinyl-CoA synthetase, beta subunit (COG0045; EC 6.2.1.5): IMCC3135_RS07045 (WP_088916966.1, 397 aa), IMCC3135_RS14325 (WP_088918248.1, 207 aa)
  succinate + ATP + CoA = succinyl-CoA + ADP + phosphate
- SdhA, Succinate dehydrogenase, flavoprotein subunit (COG1053; EC 1.3.5.1): IMCC3135_RS11265 (WP_088917688.1, 596 aa), IMCC3135_RS19055 (WP_088919050.1, 470 aa)
  a quinone + succinate = fumarate + a quinol
- SdhB/FrdB, Succinate dehydrogenase, Fe-S protein subunit (COG0479; EC 1.3.5.1): IMCC3135_RS11260 (WP_088917687.1, 261 aa), IMCC3135_RS13625 (WP_236994784.1, 234 aa)
  a quinone + succinate = fumarate + a quinol
- TtdA, Fumarate hydratase class I, N-terminal domain (COG1951; EC 4.2.1.2): IMCC3135_RS07780 (WP_088917094.1, 510 aa), IMCC3135_RS13605 (WP_088918121.1, 318 aa)
  (S)-malate = fumarate + H2O
- FumA, Fumarate hydratase class I, C-terminal domain (COG1838; EC 4.2.1.2): IMCC3135_RS07780 (WP_088917094.1, 510 aa), IMCC3135_RS13600 (WP_205738035.1, 222 aa)
  (S)-malate = fumarate + H2O
- FumC, Fumarase hydratase, class II (COG0114; EC 4.2.1.2): IMCC3135_RS03850 (WP_088916389.1, 462 aa)
  (S)-malate = fumarate + H2O
- Mdh, Malate dehydrogenase (COG0039; EC 1.1.1.37): IMCC3135_RS23795 (WP_088919861.1, 327 aa), IMCC3135_RS31060 (WP_088921122.1, 314 aa)
  (S)-malate + NAD(+) = oxaloacetate + NADH + H(+)
- AllD, Malate dehydrogenase (COG2055; EC 1.1.1.37): IMCC3135_RS02435 (WP_088916137.1, 331 aa), IMCC3135_RS12550 (WP_088917928.1, 361 aa), IMCC3135_RS29950 (WP_088920924.1, 356 aa), IMCC3135_RS32655 (WP_088921408.1, 339 aa)
  (S)-malate + NAD(+) = oxaloacetate + NADH + H(+)
Not found in this genome: Icd (COG0538)

Pathway or system: TCA cycle.
